Organism: Azospirillum oryzae. Proteins placed by automatic annotation (unreviewed entries).

Sub-pathway: 7,8-dihydrofolate from 2-amino-4-hydroxy-6-hydroxymethyl-7,8-dihydropteridine diphosphate and 4-aminobenzoate
Step 2 of 2: tetrahydrofolate synthase (EC 6.3.2.17). Genes: HUE56_09555 (A0A6N1AKC0)
  (6S)-5,6,7,8-tetrahydrofolyl-(gamma-L-Glu)(n) + L-glutamate + ATP = (6S)-5,6,7,8-tetrahydrofolyl-(gamma-L-Glu)(n+1) + ADP + phosphate + H(+) [RHEA:10580]

Sub-pathway: 5,6,7,8-tetrahydrofolate from 7,8-dihydrofolate
Step 1 of 1: dihydrofolate reductase (EC 1.5.1.3). Genes: HUE56_10330 (A0A6N1AHI1)
  (6S)-5,6,7,8-tetrahydrofolate + NADP(+) = 7,8-dihydrofolate + NADPH + H(+) [RHEA:15009]

Not placed at a step:
Other members. Genes: folK (HUE56_27835, A0A6N1ARP8)

Pathway: tetrahydrofolate biosynthesis (cofactor biosynthesis) in Azospirillum oryzae.
